Organism: Aphidius gifuensis. Proteins placed by automatic annotation (unreviewed entries).

Member: fructose-bisphosphatase (EC 3.1.3.11). Genes: HCN44_004577 (A0A835CW58)
  beta-D-fructose 1,6-bisphosphate + H2O = beta-D-fructose 6-phosphate + phosphate [RHEA:11064]
Member: triose-phosphate isomerase (EC 5.3.1.1). Genes: HCN44_004207 (A0A834XZ74)
  D-glyceraldehyde 3-phosphate = dihydroxyacetone phosphate [RHEA:18585]

Pathway: gluconeogenesis (carbohydrate biosynthesis) in Aphidius gifuensis.
